A KEGG organism pathway
Organism: Koleobacter methoxysyntrophicus (Prokaryotes > Bacteria > Clostridia > Koleobacter)
The steps and any description are KEGG's general ones. This genome's genes are matched to them by orthology.

Genes
- rpoB (H0A61_01316): DNA-directed RNA polymerase subunit beta [K03043; EC 2.7.7.6]
- rpoC (H0A61_01317): DNA-directed RNA polymerase subunit beta' [K03046; EC 2.7.7.6]
- rpoA (H0A61_01353): DNA-directed RNA polymerase subunit alpha [K03040; EC 2.7.7.6]
- rpoZ (H0A61_02195): DNA-directed RNA polymerase subunit omega [K03060; EC 2.7.7.6]

Name of this pathway: RNA polymerase - Koleobacter methoxysyntrophicus
KEGG pathway kme03020
Class: Genetic Information Processing > Transcription
